Organism: Populus trichocarpa
Source: PlantRegMap
Method: promoter scan with the factor's binding motif, no further support

Genes with the motif in their promoter (285):
Potri.005G244500, Potri.007G012200, Potri.007G012300, Potri.016G102300, Potri.001G044600, Potri.018G022400, Potri.T013100, Potri.008G086000, Potri.008G209600, Potri.011G092800, Potri.018G086400, Potri.014G032400, Potri.017G143700, Potri.014G118900, Potri.014G131500, Potri.005G167600, Potri.002G017000, Potri.012G125400, Potri.001G059400, Potri.T000900, Potri.019G121800, Potri.016G055800, Potri.001G181800, Potri.001G158700, Potri.019G046500,
Potri.004G054800, Potri.009G119600, Potri.005G257400, Potri.017G152400, Potri.005G205900, Potri.019G002000, Potri.012G096000, Potri.017G047100, Potri.006G095900, Potri.017G057900, Potri.010G094500, Potri.009G129900, Potri.018G142800, Potri.017G079000, Potri.013G019700, Potri.015G047700, Potri.004G112500, Potri.017G056100, Potri.001G010700, Potri.008G064800, Potri.019G070700, Potri.T055600, Potri.004G021500, Potri.017G143500, Potri.018G088000,
Potri.009G101800, Potri.003G165800, Potri.T000700, Potri.004G054500, Potri.014G146800, Potri.011G041500, Potri.005G147100, Potri.008G199000, Potri.004G091500, Potri.006G224600, Potri.010G061200, Potri.014G032500, Potri.010G172900, Potri.001G071700, Potri.019G053300, Potri.015G058200, Potri.016G115300, Potri.013G095900, Potri.005G245000, Potri.018G075200, Potri.002G185500, Potri.009G110500, Potri.008G096600, Potri.003G130700, Potri.015G047500,
Potri.011G026300, Potri.004G092600, Potri.004G113200, Potri.002G150000, Potri.004G113300, Potri.007G084800, Potri.002G170300, Potri.011G064400, Potri.018G057800, Potri.016G136300, Potri.002G109800, Potri.012G097800, Potri.006G211400, Potri.014G057400, Potri.002G147100, Potri.003G025500, Potri.017G143900, Potri.005G107900, Potri.001G411800, Potri.005G015800, Potri.001G330000, Potri.017G133200, Potri.013G117000, Potri.018G133600, Potri.004G194000,
Potri.001G231300, Potri.017G122400, Potri.007G023100, Potri.017G082300, Potri.016G016500, Potri.011G070200, Potri.015G069000, Potri.008G025100, Potri.016G102900, Potri.002G098600, Potri.007G069000, Potri.003G062100, Potri.T181600, Potri.001G027200, Potri.014G012700, Potri.001G231700, Potri.009G154900, Potri.015G069300, Potri.002G250700, Potri.007G098100, Potri.018G127500, Potri.017G061600, Potri.015G116000, Potri.003G136700, Potri.011G162800,
Potri.001G130200, Potri.013G045600, Potri.016G017100, Potri.004G084400, Potri.010G119000, Potri.002G254000, Potri.002G160100, Potri.005G170200, Potri.015G002900, Potri.T152100, Potri.T060700, Potri.004G097400, Potri.T058500, Potri.006G041400, Potri.003G182500, Potri.008G168400, Potri.013G083500, Potri.005G125900, Potri.001G058800, Potri.017G036900, Potri.001G205300, Potri.009G130800, Potri.015G060000, Potri.006G090800, Potri.013G073200,
Potri.004G083400, Potri.014G067900, Potri.009G011100, Potri.016G036800, Potri.010G081500, Potri.012G067100, Potri.011G078100, Potri.005G187100, Potri.019G080400, Potri.001G229900, Potri.008G043100, Potri.017G065300, Potri.013G055000, Potri.T178800, Potri.017G058400, Potri.001G232300, Potri.015G060900, Potri.010G093400, Potri.005G067300, Potri.010G096500, Potri.010G107200, Potri.003G059600, Potri.008G098100, Potri.001G375400, Potri.005G258400,
Potri.012G087600, Potri.008G083300, Potri.010G190900, Potri.001G122100, Potri.002G177400, Potri.004G100100, Potri.001G372400, Potri.018G043300, Potri.011G089000, Potri.001G082700, Potri.018G106700, Potri.014G138100, Potri.010G059900, Potri.008G092500, Potri.003G169100, Potri.004G049900, Potri.T102600, Potri.014G035100, Potri.005G058300, Potri.012G074500, Potri.016G027100, Potri.015G034300, Potri.015G076400, Potri.001G434200, Potri.004G052500,
Potri.006G114000, Potri.010G126900, Potri.006G269300, Potri.001G099500, Potri.009G126600, Potri.017G144200, Potri.002G039500, Potri.004G136800, Potri.006G041300, Potri.001G272400, Potri.010G122300, Potri.015G092400, Potri.001G335800, Potri.008G049200, Potri.001G442800, Potri.004G196700, Potri.006G175500, Potri.017G093100, Potri.006G216700, Potri.014G195800, Potri.019G011400, Potri.016G069100, Potri.013G100000, Potri.002G038400, Potri.005G169700,
Potri.017G091800, Potri.017G114300, Potri.009G070300, Potri.003G050700, Potri.005G094400, Potri.017G050000, Potri.002G220100, Potri.002G175100, Potri.001G058400, Potri.013G065100, Potri.005G102600, Potri.001G054800, Potri.012G097300, Potri.014G121200, Potri.002G028300, Potri.005G188200, Potri.017G013100, Potri.011G079100, Potri.008G215400, Potri.007G020900, Potri.004G123600, Potri.016G012800, Potri.011G163300, Potri.008G209700, Potri.011G070300,
Potri.005G207300, Potri.019G099800, Potri.007G074400, Potri.007G027700, Potri.001G368000, Potri.008G141000, Potri.006G049600, Potri.004G149500, Potri.013G023700, Potri.002G166400, Potri.002G146600, Potri.002G119400, Potri.016G045400, Potri.004G034400, Potri.011G016600, Potri.005G167000, Potri.017G062400, Potri.005G151800, Potri.010G217900, Potri.011G076900, Potri.001G307500, Potri.001G136100, Potri.001G211400, Potri.T176100, Potri.013G130500,
Potri.010G060500, Potri.014G016400, Potri.004G049000, Potri.005G135400, Potri.016G139200, Potri.005G070200, Potri.008G049400, Potri.002G215200, Potri.012G016100, Potri.002G187400

Regulon: Potri.003G166500 targets
